One subsystem of AGORA2 Oxalobacter formigenes OXCC13, a genome-scale metabolic model of Oxalobacter formigenes OXCC13, version 2.01: 18 reactions and 4 genes.
Reactions are grouped by the subsystem they have in other AGORA2 strains.

reaction | equation | compartment | EC | gene rule | PMID
Hydrolysis of L-alanyl-L-aspartate | L-alanyl-L-aspartate + H2O <=> L-alanine + L-aspartate | cytoplasm | 3.4.11.23 | 556269.4.peg.1244 or 556269.4.peg.1377 or 556269.4.peg.1549 or 556269.4.peg.319 | -
Hydrolysis of L-alanyl-L-glutamine | L-alanyl-L-glutamine + H2O <=> L-alanine + L-glutamine | cytoplasm | 3.4.11.23 | 556269.4.peg.1244 or 556269.4.peg.1377 or 556269.4.peg.1549 or 556269.4.peg.319 | -
Hydrolysis of L-alanyl-L-glutamate | L-alanyl-L-glutamate + H2O <=> L-alanine + L-glutamate | cytoplasm | 3.4.11.23 | 556269.4.peg.1244 or 556269.4.peg.1377 or 556269.4.peg.1549 or 556269.4.peg.319 | -
Hydrolysis of L-alanylglycine | L-alanylglycine + H2O <=> L-alanine + Glycine | cytoplasm | 3.4.11.23 | 556269.4.peg.1244 or 556269.4.peg.1377 or 556269.4.peg.1549 or 556269.4.peg.319 | -
Hydrolysis of L-alanyl-L-histidine | L-alanyl-L-histidine + H2O <=> L-alanine + L-histidine | cytoplasm | 3.4.11.23 | 556269.4.peg.1244 or 556269.4.peg.1377 or 556269.4.peg.1549 or 556269.4.peg.319 | -
Hydrolysis of L-alanyl-L-leucine | L-alanyl-L-leucine + H2O <=> L-alanine + L-leucine | cytoplasm | 3.4.11.23 | 556269.4.peg.1244 or 556269.4.peg.1377 or 556269.4.peg.1549 or 556269.4.peg.319 | -
Hydrolysis of L-alanyl-L-threonine | L-alanyl-L-threonine + H2O <=> L-alanine + L-threonine | cytoplasm | 3.4.11.23 | 556269.4.peg.1244 or 556269.4.peg.1377 or 556269.4.peg.1549 or 556269.4.peg.319 | -
Hydrolysis of L-methionyl-L-alanine | H2O + L-methionyl-L-alanine <=> L-alanine + L-methionine | cytoplasm | 3.4.11.23 | 556269.4.peg.1244 or 556269.4.peg.1377 or 556269.4.peg.1549 or 556269.4.peg.319 | -
Hydrolysis of Glycyl-L-methionine | Glycyl-L-methionine + H2O <=> Glycine + L-methionine | cytoplasm | 3.4.11.23 | 556269.4.peg.1244 or 556269.4.peg.1377 or 556269.4.peg.1549 or 556269.4.peg.319 | -
Hydrolysis of Glycyl-L-asparagine | Glycyl-L-asparagine + H2O <=> L-asparagine + Glycine | cytoplasm | 3.4.11.23 | 556269.4.peg.1244 or 556269.4.peg.1377 or 556269.4.peg.1549 or 556269.4.peg.319 | -
Hydrolysis of Glycyl-L-aspartate | Glycyl-L-aspartate + H2O <=> L-aspartate + Glycine | cytoplasm | 3.4.11.23 | 556269.4.peg.1244 or 556269.4.peg.1377 or 556269.4.peg.1549 or 556269.4.peg.319 | -
Hydrolysis of Glycyl-L-glutamine | Glycyl-L-glutamine + H2O <=> L-glutamine + Glycine | cytoplasm | 3.4.11.23 | 556269.4.peg.1244 or 556269.4.peg.1377 or 556269.4.peg.1549 or 556269.4.peg.319 | -
Hydrolysis of Glycyl-L-glutamate | Glycyl-L-glutamate + H2O <=> L-glutamate + Glycine | cytoplasm | 3.4.11.23 | 556269.4.peg.1244 or 556269.4.peg.1377 or 556269.4.peg.1549 or 556269.4.peg.319 | -
Hydrolysis of Glycylleucine | Glycylleucine + H2O <=> Glycine + L-leucine | cytoplasm | 3.4.11.2 | 556269.4.peg.1244 or 556269.4.peg.1377 or 556269.4.peg.1549 or 556269.4.peg.319 | -
Hydrolysis of Glycylphenylalanine | Glycylphenylalanine + H2O <=> Glycine + L-phenylalanine | cytoplasm | 3.4.11.2 | 556269.4.peg.1244 or 556269.4.peg.1377 or 556269.4.peg.1549 or 556269.4.peg.319 | -
Hydrolysis of Prolylglycine | Glycylproline + H2O <=> Glycine + L-proline | cytoplasm | 3.4.13.18 | 556269.4.peg.1244 or 556269.4.peg.1377 or 556269.4.peg.1549 or 556269.4.peg.319 | -
Hydrolysis of Glycyl-L-tyrosine | Glycyl-L-tyrosine + H2O <=> Glycine + L-tyrosine | cytoplasm | 3.4.11.23 | 556269.4.peg.1244 or 556269.4.peg.1377 or 556269.4.peg.1549 or 556269.4.peg.319 | -
Gly-Cys aminopeptidase | Gly-Cys + H2O => L-cysteine + Glycine | cytoplasm | - | 556269.4.peg.1244 or 556269.4.peg.1377 or 556269.4.peg.1549 or 556269.4.peg.319 | -

Genes: 556269.4.peg.1244, 556269.4.peg.1377, 556269.4.peg.1549, 556269.4.peg.319

Subsystem: Peptide metabolism